Pathway: Insect hormone biosynthesis - Scylla paramamosain (green mud crab)
KEGG pathway sprm00981
Organism: Scylla paramamosain (green mud crab) (Eukaryotes > Animals > other Arthropods > Crustaceans)
Genes are placed on KEGG's reference pathway by orthology. The organism may not use every step.
Only part of this genome's gene assignments is listed here.
Class: Metabolism > Metabolism of terpenoids and polyketides

## Reactions
* Farnesoic acid => Methyl farnesoate. Farnesoic acid + S-Adenosyl-L-methionine <=> Methyl farnesoate + S-Adenosyl-L-homocysteine (R08147, EC 2.1.1.325). Catalysed by farsoic acid methyltransferase: 135115841.
* 2,22-Dideoxyecdysone => 2-Deoxyecdysone. 2,22-Dideoxyecdysone + Oxygen + 2 Reduced adrenal ferredoxin + 2 H+ <=> 2-Deoxyecdysone + 2 Oxidized adrenal ferredoxin + H2O (R08134, EC 1.14.15.44). Catalysed by 3-dehydro-2,22-dideoxyecdysone 22-hydroxylase: 135115738.
* 20-Hydroxyecdysone <=> 20,26-Dihydroxyecdysone (R08143, EC 1.14.-.-). Catalysed by 26-hydroxylase: Cyp18a1 (135094447).
* Cholesterol => 7-Dehydrocholesterol. Cholesterol + Oxygen + NADH + H+ <=> 7-Dehydrocholesterol + NAD+ + 2 H2O (R11007, EC 1.14.19.21). Catalysed by cholesterol 7-desaturase: nvd (135096166).
* 7-Dehydrocholesterol <=> 14alpha-Hydroxy-5beta-cholest-7-ene-3,6-dione (R08132). Catalysed by cytochrome P450 family 307 subfamily A: 135096169.
* 2,22-Dideoxy-3-dehydroecdysone => 3-Dehydro-2-deoxyecdysone. 2,22-Dideoxy-3-dehydroecdysone + Oxygen + 2 Reduced adrenal ferredoxin + 2 H+ <=> 3-Dehydro-2-deoxyecdysone + 2 Oxidized adrenal ferredoxin + H2O (R08138, EC 1.14.15.44). Catalysed by 3-dehydro-2,22-dideoxyecdysone 22-hydroxylase: 135115738.
* Cholesterol => 7-Dehydrocholesterol. Cholesterol + Oxygen + NADPH + H+ <=> 7-Dehydrocholesterol + NADP+ + 2 H2O (R11008, EC 1.14.19.21). Catalysed by cholesterol 7-desaturase: nvd.
